N(7)-methylguanine-tRNA biosynthesis in Halioglobus maricola

Class: tRNA modification. Proteins placed by automatic annotation (unreviewed entries).

Member: tRNA (guanine(46)-N(7))-methyltransferase (EC 2.1.1.33). Genes: trmB (EY643_19120, A0A5P9NQN0)
  guanosine(46) in tRNA + S-adenosyl-L-methionine = N(7)-methylguanosine(46) in tRNA + S-adenosyl-L-homocysteine [RHEA:42708]
